Organism: Alcaligenes pakistanensis. Proteins placed by automatic annotation (unreviewed entries).

Member: preQ1 synthase (EC 1.7.1.13). Genes: queF (GCM10010096_04980, A0A8H9M3B5)
  7-aminomethyl-7-carbaguanine + 2 NADP(+) = 7-cyano-7-carbaguanine + 2 NADPH + 3 H(+) [RHEA:13409]
Member: tRNA-guanosine(34) preQ1 transglycosylase (EC 2.4.2.29). Genes: tgt (GCM10010096_14050, A0A8H9II88)
  7-aminomethyl-7-carbaguanine + guanosine(34) in tRNA = 7-aminomethyl-7-carbaguanosine(34) in tRNA + guanine [RHEA:24104]
Member: S-adenosylmethionine:tRNA ribosyltransferase-isomerase (EC 2.4.99.17). Genes: queA (GCM10010096_14060, A0A8H9IN09)
  7-aminomethyl-7-carbaguanosine(34) in tRNA + S-adenosyl-L-methionine = epoxyqueuosine(34) in tRNA + adenine + L-methionine + 2 H(+) [RHEA:32155]
Member: epoxyqueuosine reductase (EC 1.17.99.6). Genes: queH (GCM10010096_04840, A0A8H9IIR3)
  epoxyqueuosine(34) in tRNA + AH2 = queuosine(34) in tRNA + A + H2O [RHEA:32159]

Pathway: tRNA-queuosine biosynthesis (trna modification) in Alcaligenes pakistanensis.
